Organism: Mus musculus (translated from human by orthology)

Regulation collected from pathway and interaction resources:
Ar (Androgen receptor) regulates transcription of [this gene product] [HTRIdb; PMID 20610535]
E2f4 (Transcription factor E2F4) regulates transcription of [this gene product] [HTRIdb; PMID 17531812]
Binding partners, no direction known: Calm1 [HINT, HPRD, Lit-BM-17, SPIKE; PMID 12051765, 27880917, 28330616, 16189514]

Target: Ppef1
Identifier: O35655
Protein name: Serine/threonine-protein phosphatase with EF-hands 1